Protein biosynthesis > ribosome biogenesis > large ribosomal subunit (LSU) > LSU processome > pre-60S ribosomal subunit nuclear assembly > assembly factor (NOP15)
Oryza sativa Kitaake, MapMan bin assignment (PLAZA 5.0)

Identifier: 17.1.2.2.1.7
Parent bin: Protein biosynthesis > ribosome biogenesis > large ribosomal subunit (LSU) > LSU processome > pre-60S ribosomal subunit nuclear assembly

Genes assigned to this bin (1):
- OsKitaake08g150100
